Pathway: Arabinogalactan biosynthesis - Mycobacterium - Nocardiopsis sp. LDBS0036
KEGG pathway nocb00572
Organism: Nocardiopsis sp. LDBS0036 (Prokaryotes > Bacteria > Actinomycetota > Nocardiopsis)
Derived from the reference map by orthology, which does not show that the pathway is active here.
Only part of this genome's gene assignments is listed here.
Class: Metabolism > Glycan biosynthesis and metabolism

[Reactions]
* Decaprenol phosphate + UDP-N-acetyl-D-glucosamine => GlcNAc-pyrophosphoryldecaprenol. UDP-N-acetyl-D-glucosamine + Decaprenol phosphate <=> UMP + GlcNAc-pyrophosphoryldecaprenol (R12075, EC 2.7.8.35). Catalysed by UDP-GlcNAc:undecaprenyl-phosphate/decaprenyl-phosphate GlcNAc-1-phosphate transferase: UIS43_23200.
